Organism: Streptomyces caelestis. Proteins placed by automatic annotation (unreviewed entries).

Member: assimilatory sulfite reductase (ferredoxin) (EC 1.8.7.1). Genes: ADK41_24260 (A0A0N0S5F2), HDA41_002565 (A0A7W9H3F1)
  hydrogen sulfide + 6 oxidized [2Fe-2S]-[ferredoxin] + 3 H2O = sulfite + 6 reduced [2Fe-2S]-[ferredoxin] + 7 H(+) [RHEA:23132]

Pathway: nitrate reduction (assimilation) (nitrogen metabolism) in Streptomyces caelestis.
